# Arginine and proline metabolism - Bifidobacterium coryneforme
KEGG pathway bcor00330
Organism: Bifidobacterium coryneforme (Prokaryotes > Bacteria > Actinomycetota > Bifidobacterium)
Projected from a reference pathway through KEGG orthologs, so not all of it need apply to this organism.
Class: Metabolism > Amino acid metabolism

[Proline biosynthesis, glutamate => proline (module M00015, complete in this genome)]
1) L-Glutamate => L-Glutamyl 5-phosphate. ATP + L-Glutamate <=> ADP + L-Glutamyl 5-phosphate (R00239, EC 2.7.2.11). Catalysed by glutamate 5-kinase: BCOR_1241.
2) L-Glutamyl 5-phosphate => L-Glutamate 5-semialdehyde. L-Glutamate 5-semialdehyde + Orthophosphate + NADP+ <=> L-Glutamyl 5-phosphate + NADPH + H+ (R03313, EC 1.2.1.41). Catalysed by glutamate-5-semialdehyde dehydrogenase: BCOR_0587.
3) L-Glutamate 5-semialdehyde <=> (S)-1-Pyrroline-5-carboxylate. L-Glutamate 5-semialdehyde <=> (S)-1-Pyrroline-5-carboxylate + H2O (R03314). Non-enzymatic.
4) (S)-1-Pyrroline-5-carboxylate <=> L-Proline. L-Proline + NADP+ <=> (S)-1-Pyrroline-5-carboxylate + NADPH + H+ (R01251, EC 1.5.1.2). Catalysed by pyrroline-5-carboxylate reductase: BCOR_0834.

[Further reactions]
(S)-1-Pyrroline-5-carboxylate <=> L-Proline. L-Proline + NAD+ <=> (S)-1-Pyrroline-5-carboxylate + NADH + H+ (R01248, EC 1.5.1.2). Catalysed by pyrroline-5-carboxylate reductase: BCOR_0834.
L-1-Pyrroline-3-hydroxy-5-carboxylate => Hydroxyproline. Hydroxyproline + NAD+ <=> L-1-Pyrroline-3-hydroxy-5-carboxylate + NADH + H+ (R03291, EC 1.5.1.2). Catalysed by pyrroline-5-carboxylate reductase: BCOR_0834.
L-1-Pyrroline-3-hydroxy-5-carboxylate => Hydroxyproline. Hydroxyproline + NADP+ <=> L-1-Pyrroline-3-hydroxy-5-carboxylate + NADPH + H+ (R03293, EC 1.5.1.2). Catalysed by pyrroline-5-carboxylate reductase: BCOR_0834.
L-erythro-4-Hydroxyglutamate => (4R)-4-Hydroxy-2-oxoglutarate. L-erythro-4-Hydroxyglutamate + 2-Oxoglutarate <=> (4R)-4-Hydroxy-2-oxoglutarate + L-Glutamate (R05052, EC 2.6.1.1). Catalysed by aspartate aminotransferase: BCOR_1240.

[Modules complete in this genome]
Proline biosynthesis, glutamate => proline (M00015)
